Galactose metabolism in Algoriphagus vanfongensis DSM 17529
Subsystem of EMBL GEMs Algoriphagus vanfongensis DSM 17529, a genome-scale metabolic model of Algoriphagus vanfongensis DSM 17529. It holds 3 reactions and 1 gene.
The model file names no subsystems; reactions are grouped by the subsystem or pathway that their identifiers have in BiGG, VMH, KEGG or MetaCyc, so a group may be only a fragment of its pathway.

1. Galactose 1 phosphate uridylyltransferase (GALT), EC 2.7.7.64
   Alpha-D-Galactose 1-phosphate + H+ + UTP ⇌ Diphosphate + UDPgalactose  (cytosol)

2. Beta-glucuronidase (tryptophanyl) (GLCAASE3)
   H2O + Tryptophanyl-beta-D-glucuronide → D-Glucuronate + H+ + L-Tryptophan  (cytosol)
   Genes: WP_026953936.1

3. Glucuronosyltransferase (tryptophanyl) (GLCURT)
   L-Tryptophan + UDP-D-glucuronate ⇌ UDP + Tryptophanyl-beta-D-glucuronide  (cytosol)